# Carotenoid biosynthesis - Tenacibaculum jejuense
KEGG pathway tje00906
Organism: Tenacibaculum jejuense (Prokaryotes > Bacteria > Bacteroidota > Tenacibaculum)
Projected from a reference pathway through KEGG orthologs, so not all of it need apply to this organism.
Class: Metabolism > Metabolism of terpenoids and polyketides

Lycopene biosynthesis, geranylgeranyl-PP => lycopene (module M00097, complete in this genome)
1) Geranylgeranyl diphosphate => Prephytoene diphosphate. 2 Geranylgeranyl diphosphate <=> Diphosphate + Prephytoene diphosphate (R02065, EC 2.5.1.32). Catalysed by 15-cis-phytoene synthase: crtB (TJEJU_1859).
2) Prephytoene diphosphate => 15-cis-Phytoene. Prephytoene diphosphate <=> Diphosphate + 15-cis-Phytoene (R04218, EC 2.5.1.32). Catalysed by 15-cis-phytoene synthase: crtB.
3) 15-cis-Phytoene => 15,9'-dicis-Phytofluene. Reaction R09653. No gene is listed for this step.
4) 15,9'-dicis-Phytofluene => 9,15,9'-tricis-zeta-Carotene. Reaction R09654. No gene is listed for this step.
5) 9,15,9'-tricis-zeta-Carotene => 9,9'-dicis-zeta-Carotene. Reaction R09655. No gene is listed for this step.
6) 9,9'-dicis-zeta-Carotene => 7,9,9'-tricis-Neurosporene. Reaction R09656. No gene is listed for this step.
7) 7,9,9'-tricis-Neurosporene => 7,9,7',9'-tetracis-Lycopene. Reaction R09658. No gene is listed for this step.
8) 7,9,7',9'-tetracis-Lycopene => Lycopene. Reaction R07512. No gene is listed for this step.
9) From the product of step 2: 15-cis-Phytoene => all-trans-Phytofluene. 15-cis-Phytoene + Acceptor <=> all-trans-Phytofluene + Reduced acceptor (R09692, EC 1.3.99.28, 1.3.99.29, 1.3.99.31). Catalysed by phytoene desaturase: crtI (TJEJU_1858).
10) all-trans-Phytofluene => all-trans-zeta-Carotene. all-trans-Phytofluene + Acceptor <=> all-trans-zeta-Carotene + Reduced acceptor (R04787, EC 1.3.99.28, 1.3.99.29, 1.3.99.31). Catalysed by phytoene desaturase: crtI.
11) all-trans-zeta-Carotene => all-trans-Neurosporene. all-trans-zeta-Carotene + Reduced acceptor + Oxygen <=> all-trans-Neurosporene + 2 H2O + Acceptor (R04798, EC 1.3.99.26, 1.3.99.28, 1.3.99.31). Catalysed by phytoene desaturase: crtI.
12) all-trans-Neurosporene => Lycopene. all-trans-Neurosporene + Reduced acceptor + Oxygen <=> Lycopene + Acceptor + 2 H2O (R04800, EC 1.3.99.26, 1.3.99.31). Catalysed by phytoene desaturase: crtI.

Zeaxanthin biosynthesis, lycopene => beta-carotene => zeaxanthin (module M01045, partly present)
1) Lycopene => gamma-Carotene. Reaction R05341. No gene is listed for this step.
2) gamma-Carotene => beta-Carotene. Reaction R03824. No gene is listed for this step.
3) beta-Carotene => beta-Cryptoxanthin. beta-Carotene + 2 Reduced ferredoxin + H+ + Oxygen <=> beta-Cryptoxanthin + 2 Oxidized ferredoxin + H2O (R07558, EC 1.14.15.24). Catalysed by beta-carotene 3-hydroxylase: crtZ (TJEJU_1860).
4) beta-Cryptoxanthin => Zeaxanthin. beta-Cryptoxanthin + 2 Reduced ferredoxin + H+ + Oxygen <=> Zeaxanthin + 2 Oxidized ferredoxin + H2O (R07559, EC 1.14.15.24). Catalysed by beta-carotene 3-hydroxylase: crtZ.

Further reactions
- alpha-Carotene => Zeinoxanthin. alpha-Carotene + 2 Reduced ferredoxin + H+ + Oxygen <=> Zeinoxanthin + 2 Oxidized ferredoxin + H2O (R07530, EC 1.14.15.24). Catalysed by beta-carotene 3-hydroxylase: crtZ.
- Canthaxanthin => Phoenicoxanthin. Canthaxanthin + 2 Reduced ferredoxin + H+ + Oxygen <=> Phoenicoxanthin + 2 Oxidized ferredoxin + H2O (R07568, EC 1.14.15.24). Catalysed by beta-carotene 3-hydroxylase: crtZ.
- Phoenicoxanthin => Astaxanthin. Phoenicoxanthin + 2 Reduced ferredoxin + H+ + Oxygen <=> Astaxanthin + 2 Oxidized ferredoxin + H2O (R07572, EC 1.14.15.24). Catalysed by beta-carotene 3-hydroxylase: crtZ.
- Prephytoene diphosphate => 15-cis-Phytoene. Prephytoene diphosphate <=> all-trans-Phytoene + Diphosphate (R07270, EC 2.5.1.32). Catalysed by 15-cis-phytoene synthase: crtB.
- alpha-Cryptoxanthin => Lutein. alpha-Cryptoxanthin + 2 Reduced ferredoxin + H+ + Oxygen <=> Lutein + 2 Oxidized ferredoxin + H2O (R07851, EC 1.14.15.24). Catalysed by beta-carotene 3-hydroxylase: crtZ.
- Echinenone => 3'-Hydroxyechinenone. Echinenone + 2 Reduced ferredoxin + H+ + Oxygen <=> 3'-Hydroxyechinenone + 2 Oxidized ferredoxin + H2O (R07561, EC 1.14.15.24). Catalysed by beta-carotene 3-hydroxylase: crtZ.
- 3'-Hydroxyechinenone => Adonixanthin. 3'-Hydroxyechinenone + 2 Reduced ferredoxin + H+ + Oxygen <=> Adonixanthin + 2 Oxidized ferredoxin + H2O (R07569, EC 1.14.15.24). Catalysed by beta-carotene 3-hydroxylase: crtZ.
- Echinenone => 3-Hydroxyechinenone. Echinenone + 2 Reduced ferredoxin + H+ + Oxygen <=> 3-Hydroxyechinenone + 2 Oxidized ferredoxin + H2O (R07562, EC 1.14.15.24). Catalysed by beta-carotene 3-hydroxylase: crtZ.
- 3-Hydroxyechinenone => Adonixanthin. 3-Hydroxyechinenone + 2 Reduced ferredoxin + H+ + Oxygen <=> Adonixanthin + 2 Oxidized ferredoxin + H2O (R07570, EC 1.14.15.24). Catalysed by beta-carotene 3-hydroxylase: crtZ.

Modules complete in this genome
- Lycopene biosynthesis, geranylgeranyl-PP => lycopene (M00097)
